One subsystem of AGORA2 Bacteroides caccae ERR2221107, a genome-scale metabolic model of Bacteroides caccae ERR2221107, version 2.01: 13 reactions and 8 genes.

1. Erythrose 4-phosphate dehydrogenase, EC 1.2.1.72
   D-Erythrose 4-phosphate + Water + Nicotinamide adenine dinucleotide ⇌ 4-Phospho-D-erythronate + 2 proton + Nicotinamide adenine dinucleotide - reduced  (cytosol)
   Genes: ERR2221107.contigs.RAST.CDS.4504

2. Erythronate 4-phosphate (4per) dehydrogenase, EC 1.1.1.290
   4-Phospho-D-erythronate + Nicotinamide adenine dinucleotide ⇌ proton + Nicotinamide adenine dinucleotide - reduced + 2-Oxo-3-hydroxy-4-phosphobutanoate  (cytosol)
   Genes: ERR2221107.contigs.RAST.CDS.2684

3. O-Phospho-4-hydroxy-L-threonine:2-oxoglutarate aminotransferase, EC 2.6.1.52
   L-glutamate + 2-Oxo-3-hydroxy-4-phosphobutanoate ⇌ 2-Oxoglutarate + O-Phospho-4-hydroxy-L-threonine  (cytosol)
   Genes: ERR2221107.contigs.RAST.CDS.3036

4. 4-Hydroxy-L-threonine synthase, EC 4.2.3.1
   Water + O-Phospho-4-hydroxy-L-threonine → 4-Hydroxy-L-threonine + hydrogenphosphate  (cytosol)
   Genes: ERR2221107.contigs.RAST.CDS.4280

5. NAD-dependent threonine 4-phosphate dehydrogenase, EC 1.1.1.262
   Nicotinamide adenine dinucleotide + O-Phospho-4-hydroxy-L-threonine ⇌ 2-Amino-3-oxo-4-phosphonooxybutyrate + proton + Nicotinamide adenine dinucleotide - reduced  (cytosol)
   Genes: ERR2221107.contigs.RAST.CDS.2293

6. pyridoxine 5-phosphate synthase, EC 2.6.99.2
   3-Amino-2-oxopropyl phosphate + 1-deoxy-D-xylulose 5-phosphate → 2 Water + proton + Pyridoxine 5-phosphate + hydrogenphosphate  (cytosol)
   Genes: ERR2221107.contigs.RAST.CDS.4235

7. Pyridoxine 5-Phosphate Oxidase, EC 1.4.3.5
   O2 + Pyridoxine 5-phosphate → Hydrogen peroxide + Pyridoxal 5-phosphate  (cytosol)
   Genes: ERR2221107.contigs.RAST.CDS.249

8. pyridoxine 5-phosphate oxidase (anaerboic, EC 1.4.3.5
   Nicotinamide adenine dinucleotide + Pyridoxine 5-phosphate → proton + Nicotinamide adenine dinucleotide - reduced + Pyridoxal 5-phosphate  (cytosol)

9. Pyridoxine biosynthesis glutamine amidotransferase, EC 2.4.2.-
   Glyceraldehyde 3-phosphate + L-glutamine + D-ribulose 5-phosphate(2-) → L-glutamate + 3 Water + proton + hydrogenphosphate + Pyridoxal 5-phosphate  (cytosol)

10. Pyridoxamine Kinase, EC 2.7.1.35
   ATP + Pyridoxamine → ADP + proton + Pyridoxamine 5-phosphate  (cytosol)
   Genes: ERR2221107.contigs.RAST.CDS.2365

11. Pyridoxamine 5-Phosphate Oxidase, EC 1.4.3.5
   Water + O2 + Pyridoxamine 5-phosphate → Hydrogen peroxide + Ammonium + Pyridoxal 5-phosphate  (cytosol)
   Genes: ERR2221107.contigs.RAST.CDS.249

12. Pyridoxal Kinase, EC 2.7.1.35
   ATP + Pyridoxal → ADP + proton + Pyridoxal 5-phosphate  (cytosol)
   Genes: ERR2221107.contigs.RAST.CDS.2365

13. Pyridoxine Kinase, EC 2.7.1.35
   ATP + Pyridoxine → ADP + proton + Pyridoxine 5-phosphate  (cytosol)
   Genes: ERR2221107.contigs.RAST.CDS.2365

Subsystem: Vitamin B6 metabolism